A KEGG organism pathway
Organism: Methylophaga frappieri (Prokaryotes > Bacteria > other Gammaproteobacteria > Methylophaga)
Derived from the reference map by orthology, which does not show that the pathway is active here.
Only part of this genome's gene assignments is listed here.

Reaction sequence 1
Step 1: Acetyl-[acyl-carrier protein] + Malonyl-[acyl-carrier protein] => Acetoacetyl-[acp]. Acetyl-[acyl-carrier protein] + Malonyl-[acyl-carrier protein] <=> Acetoacetyl-[acp] + CO2 + Acyl-carrier protein (R04355, EC 2.3.1.179, 2.3.1.41). Catalysed by 3-oxoacyl-[acyl-carrier-protein] synthase I: Q7C_699; 3-oxoacyl-[acyl-carrier-protein] synthase II: Q7C_2684.
Step 2: Acetoacetyl-[acp] <=> (3R)-3-Hydroxybutanoyl-[acyl-carrier protein]. (3R)-3-Hydroxybutanoyl-[acyl-carrier protein] + NADP+ <=> Acetoacetyl-[acp] + NADPH + H+ (R04533, EC 1.1.1.100). Catalysed by 3-oxoacyl-[acyl-carrier protein] reductase: Q7C_2682.
Step 3: (3R)-3-Hydroxybutanoyl-[acyl-carrier protein] <=> But-2-enoyl-[acyl-carrier protein]. (3R)-3-Hydroxybutanoyl-[acyl-carrier protein] <=> But-2-enoyl-[acyl-carrier protein] + H2O (R04428, EC 4.2.1.59). Catalysed by 3-hydroxyacyl-[acyl-carrier protein] dehydratase / trans-2-decenoyl-[acyl-carrier protein] isomerase: Q7C_700; 3-hydroxyacyl-[acyl-carrier-protein] dehydratase: Q7C_712.
Step 4: But-2-enoyl-[acyl-carrier protein] <=> Butyryl-[acp]. Butyryl-[acp] + NAD+ <=> But-2-enoyl-[acyl-carrier protein] + NADH + H+ (R04429, EC 1.3.1.9). Catalysed by enoyl-[acyl-carrier protein] reductase I: Q7C_2516. Alternatively: Butyryl-[acp] + NADP+ <=> But-2-enoyl-[acyl-carrier protein] + NADPH + H+ (R04430, EC 1.3.1.10). Catalysed by enoyl-[acyl-carrier protein] reductase I: Q7C_2516.
Step 5: Butyryl-[acp] + Malonyl-[acyl-carrier protein] => 3-Oxohexanoyl-[acp]. Butyryl-[acp] + Malonyl-[acyl-carrier protein] <=> 3-Oxohexanoyl-[acp] + CO2 + Acyl-carrier protein (R04952, EC 2.3.1.179, 2.3.1.41). Catalysed by 3-oxoacyl-[acyl-carrier-protein] synthase I: Q7C_699; 3-oxoacyl-[acyl-carrier-protein] synthase II: Q7C_2684.
Step 6: 3-Oxohexanoyl-[acp] <=> (3R)-3-Hydroxyhexanoyl-[acyl-carrier protein]. (3R)-3-Hydroxyhexanoyl-[acyl-carrier protein] + NADP+ <=> 3-Oxohexanoyl-[acp] + NADPH + H+ (R04953, EC 1.1.1.100). Catalysed by 3-oxoacyl-[acyl-carrier protein] reductase: Q7C_2682.
Step 7: (3R)-3-Hydroxyhexanoyl-[acyl-carrier protein] <=> trans-Hex-2-enoyl-[acp]. (3R)-3-Hydroxyhexanoyl-[acyl-carrier protein] <=> trans-Hex-2-enoyl-[acp] + H2O (R04954, EC 4.2.1.59). Catalysed by 3-hydroxyacyl-[acyl-carrier protein] dehydratase / trans-2-decenoyl-[acyl-carrier protein] isomerase: Q7C_700; 3-hydroxyacyl-[acyl-carrier-protein] dehydratase: Q7C_712.
Step 8: trans-Hex-2-enoyl-[acp] <=> Hexanoyl-[acp]. Hexanoyl-[acp] + NAD+ <=> trans-Hex-2-enoyl-[acp] + NADH + H+ (R04955, EC 1.3.1.9). Catalysed by enoyl-[acyl-carrier protein] reductase I: Q7C_2516. Alternatively: Hexanoyl-[acp] + NADP+ <=> trans-Hex-2-enoyl-[acp] + NADPH + H+ (R04956, EC 1.3.1.10). Catalysed by enoyl-[acyl-carrier protein] reductase I: Q7C_2516.
Step 9: Hexanoyl-[acp] + Malonyl-[acyl-carrier protein] => 3-Oxooctanoyl-[acp]. Hexanoyl-[acp] + Malonyl-[acyl-carrier protein] <=> 3-Oxooctanoyl-[acp] + CO2 + Acyl-carrier protein (R04957, EC 2.3.1.179, 2.3.1.41). Catalysed by 3-oxoacyl-[acyl-carrier-protein] synthase I: Q7C_699; 3-oxoacyl-[acyl-carrier-protein] synthase II: Q7C_2684.
Step 10: 3-Oxooctanoyl-[acp] <=> (3R)-3-Hydroxyoctanoyl-[acyl-carrier protein]. (3R)-3-Hydroxyoctanoyl-[acyl-carrier protein] + NADP+ <=> 3-Oxooctanoyl-[acp] + NADPH + H+ (R04536, EC 1.1.1.100). Catalysed by 3-oxoacyl-[acyl-carrier protein] reductase: Q7C_2682.
Step 11: (3R)-3-Hydroxyoctanoyl-[acyl-carrier protein] <=> trans-Oct-2-enoyl-[acp]. (3R)-3-Hydroxyoctanoyl-[acyl-carrier protein] <=> trans-Oct-2-enoyl-[acp] + H2O (R04537, EC 4.2.1.59). Catalysed by 3-hydroxyacyl-[acyl-carrier protein] dehydratase / trans-2-decenoyl-[acyl-carrier protein] isomerase: Q7C_700; 3-hydroxyacyl-[acyl-carrier-protein] dehydratase: Q7C_712.
Step 12: trans-Oct-2-enoyl-[acp] <=> Octanoyl-[acp]. Octanoyl-[acp] + NAD+ <=> trans-Oct-2-enoyl-[acp] + NADH + H+ (R04958, EC 1.3.1.9). Catalysed by enoyl-[acyl-carrier protein] reductase I: Q7C_2516. Alternatively: Octanoyl-[acp] + NADP+ <=> trans-Oct-2-enoyl-[acp] + NADPH + H+ (R04959, EC 1.3.1.10). Catalysed by enoyl-[acyl-carrier protein] reductase I: Q7C_2516.
Step 13: Octanoyl-[acp] + Malonyl-[acyl-carrier protein] => 3-Oxodecanoyl-[acp]. Octanoyl-[acp] + Malonyl-[acyl-carrier protein] <=> 3-Oxodecanoyl-[acp] + CO2 + Acyl-carrier protein (R04960, EC 2.3.1.179, 2.3.1.41). Catalysed by 3-oxoacyl-[acyl-carrier-protein] synthase I: Q7C_699; 3-oxoacyl-[acyl-carrier-protein] synthase II: Q7C_2684.
Step 14: 3-Oxodecanoyl-[acp] <=> (3R)-3-Hydroxydecanoyl-[acyl-carrier protein]. (3R)-3-Hydroxydecanoyl-[acyl-carrier protein] + NADP+ <=> 3-Oxodecanoyl-[acp] + NADPH (R04534, EC 1.1.1.100). Catalysed by 3-oxoacyl-[acyl-carrier protein] reductase: Q7C_2682.
Step 15: (3R)-3-Hydroxydecanoyl-[acyl-carrier protein] <=> trans-Dec-2-enoyl-[acp]. (3R)-3-Hydroxydecanoyl-[acyl-carrier protein] <=> trans-Dec-2-enoyl-[acp] + H2O (R04535, EC 4.2.1.59). Catalysed by 3-hydroxyacyl-[acyl-carrier protein] dehydratase / trans-2-decenoyl-[acyl-carrier protein] isomerase: Q7C_700; 3-hydroxyacyl-[acyl-carrier-protein] dehydratase: Q7C_712.
Step 16: trans-Dec-2-enoyl-[acp] <=> Decanoyl-[acp]. Decanoyl-[acp] + NAD+ <=> trans-Dec-2-enoyl-[acp] + NADH + H+ (R04961, EC 1.3.1.9). Catalysed by enoyl-[acyl-carrier protein] reductase I: Q7C_2516. Alternatively: Decanoyl-[acp] + NADP+ <=> trans-Dec-2-enoyl-[acp] + NADPH + H+ (R04962, EC 1.3.1.10). Catalysed by enoyl-[acyl-carrier protein] reductase I: Q7C_2516.
Step 17: Decanoyl-[acp] + Malonyl-[acyl-carrier protein] => 3-Oxododecanoyl-[acp]. Decanoyl-[acp] + Malonyl-[acyl-carrier protein] <=> 3-Oxododecanoyl-[acp] + CO2 + Acyl-carrier protein (R04963, EC 2.3.1.179, 2.3.1.41). Catalysed by 3-oxoacyl-[acyl-carrier-protein] synthase I: Q7C_699; 3-oxoacyl-[acyl-carrier-protein] synthase II: Q7C_2684.
Step 18: 3-Oxododecanoyl-[acp] <=> (3R)-3-Hydroxydodecanoyl-[acyl-carrier protein]. (3R)-3-Hydroxydodecanoyl-[acyl-carrier protein] + NADP+ <=> 3-Oxododecanoyl-[acp] + NADPH + H+ (R04964, EC 1.1.1.100). Catalysed by 3-oxoacyl-[acyl-carrier protein] reductase: Q7C_2682.
Step 19: (3R)-3-Hydroxydodecanoyl-[acyl-carrier protein] <=> trans-Dodec-2-enoyl-[acp]. (3R)-3-Hydroxydodecanoyl-[acyl-carrier protein] <=> trans-Dodec-2-enoyl-[acp] + H2O (R04965, EC 4.2.1.59). Catalysed by 3-hydroxyacyl-[acyl-carrier protein] dehydratase / trans-2-decenoyl-[acyl-carrier protein] isomerase: Q7C_700; 3-hydroxyacyl-[acyl-carrier-protein] dehydratase: Q7C_712.
Step 20: trans-Dodec-2-enoyl-[acp] <=> Dodecanoyl-[acyl-carrier protein]. Dodecanoyl-[acyl-carrier protein] + NAD+ <=> trans-Dodec-2-enoyl-[acp] + NADH + H+ (R04724, EC 1.3.1.9). Catalysed by enoyl-[acyl-carrier protein] reductase I: Q7C_2516. Alternatively: Dodecanoyl-[acyl-carrier protein] + NADP+ <=> trans-Dodec-2-enoyl-[acp] + NADPH + H+ (R04725, EC 1.3.1.10). Catalysed by enoyl-[acyl-carrier protein] reductase I: Q7C_2516.
Step 21: Dodecanoyl-[acyl-carrier protein] + Malonyl-[acyl-carrier protein] => 3-Oxotetradecanoyl-[acp]. Dodecanoyl-[acyl-carrier protein] + Malonyl-[acyl-carrier protein] <=> 3-Oxotetradecanoyl-[acp] + CO2 + Acyl-carrier protein (R04726, EC 2.3.1.179, 2.3.1.41). Catalysed by 3-oxoacyl-[acyl-carrier-protein] synthase I: Q7C_699; 3-oxoacyl-[acyl-carrier-protein] synthase II: Q7C_2684.
Step 22: 3-Oxotetradecanoyl-[acp] <=> (3R)-3-Hydroxytetradecanoyl-[acyl-carrier protein]. (3R)-3-Hydroxytetradecanoyl-[acyl-carrier protein] + NADP+ <=> 3-Oxotetradecanoyl-[acp] + NADPH + H+ (R04566, EC 1.1.1.100). Catalysed by 3-oxoacyl-[acyl-carrier protein] reductase: Q7C_2682.
Step 23: (3R)-3-Hydroxytetradecanoyl-[acyl-carrier protein] <=> trans-Tetradec-2-enoyl-[acp]. (3R)-3-Hydroxytetradecanoyl-[acyl-carrier protein] <=> trans-Tetradec-2-enoyl-[acp] + H2O (R04568, EC 4.2.1.59). Catalysed by 3-hydroxyacyl-[acyl-carrier protein] dehydratase / trans-2-decenoyl-[acyl-carrier protein] isomerase: Q7C_700; 3-hydroxyacyl-[acyl-carrier-protein] dehydratase: Q7C_712.
Step 24: trans-Tetradec-2-enoyl-[acp] <=> Tetradecanoyl-[acp]. Tetradecanoyl-[acp] + NAD+ <=> trans-Tetradec-2-enoyl-[acp] + NADH + H+ (R04966, EC 1.3.1.9). Catalysed by enoyl-[acyl-carrier protein] reductase I: Q7C_2516. Alternatively: Tetradecanoyl-[acp] + NADP+ <=> trans-Tetradec-2-enoyl-[acp] + NADPH + H+ (R04967, EC 1.3.1.10). Catalysed by enoyl-[acyl-carrier protein] reductase I: Q7C_2516.
Step 25: Tetradecanoyl-[acp] + Malonyl-[acyl-carrier protein] => 3-Oxohexadecanoyl-[acp]. Tetradecanoyl-[acp] + Malonyl-[acyl-carrier protein] <=> 3-Oxohexadecanoyl-[acp] + CO2 + Acyl-carrier protein (R04968, EC 2.3.1.179, 2.3.1.41). Catalysed by 3-oxoacyl-[acyl-carrier-protein] synthase I: Q7C_699; 3-oxoacyl-[acyl-carrier-protein] synthase II: Q7C_2684.
Step 26: 3-Oxohexadecanoyl-[acp] <=> (3R)-3-Hydroxypalmitoyl-[acyl-carrier protein]. (3R)-3-Hydroxypalmitoyl-[acyl-carrier protein] + NADP+ <=> 3-Oxohexadecanoyl-[acp] + NADPH + H+ (R04543, EC 1.1.1.100). Catalysed by 3-oxoacyl-[acyl-carrier protein] reductase: Q7C_2682.
Step 27: (3R)-3-Hydroxypalmitoyl-[acyl-carrier protein] <=> trans-Hexadec-2-enoyl-[acp]. (3R)-3-Hydroxypalmitoyl-[acyl-carrier protein] <=> trans-Hexadec-2-enoyl-[acp] + H2O (R04544, EC 4.2.1.59). Catalysed by 3-hydroxyacyl-[acyl-carrier protein] dehydratase / trans-2-decenoyl-[acyl-carrier protein] isomerase: Q7C_700; 3-hydroxyacyl-[acyl-carrier-protein] dehydratase: Q7C_712.
Step 28: trans-Hexadec-2-enoyl-[acp] <=> Hexadecanoyl-[acp]. Hexadecanoyl-[acp] + NAD+ <=> trans-Hexadec-2-enoyl-[acp] + NADH + H+ (R04969, EC 1.3.1.9). Catalysed by enoyl-[acyl-carrier protein] reductase I: Q7C_2516. Alternatively: Hexadecanoyl-[acp] + NADP+ <=> trans-Hexadec-2-enoyl-[acp] + NADPH + H+ (R04970, EC 1.3.1.10). Catalysed by enoyl-[acyl-carrier protein] reductase I: Q7C_2516.

Reaction sequence 2 (genes listed for only part of it)
Step 1: Acetyl-CoA <=> Malonyl-CoA. ATP + Acetyl-CoA + HCO3- <=> ADP + Orthophosphate + Malonyl-CoA (R00742, EC 6.4.1.2). Catalysed by acetyl-CoA carboxylase, biotin carboxylase subunit: Q7C_1822; acetyl-CoA carboxylase carboxyl transferase subunit alpha: Q7C_293; acetyl-CoA carboxylase carboxyl transferase subunit beta: Q7C_2528; acetyl-CoA carboxylase biotin carboxyl carrier protein: Q7C_1821.
Step 2: Malonyl-CoA => Malonyl-[acyl-carrier protein]. Malonyl-CoA + Acyl-carrier protein <=> CoA + Malonyl-[acyl-carrier protein] (R01626, EC 2.3.1.39). Catalysed by [acyl-carrier-protein] S-malonyltransferase: Q7C_2681.
Step 3: From the substrate of step 1: Acetyl-CoA => Acetyl-[acyl-carrier protein]. Reaction R01624.
Step 4: Acetyl-[acyl-carrier protein] + Malonyl-[acyl-carrier protein] => Acetoacetyl-[acp]. Reaction R04355 (Q7C_699, Q7C_2684), as in step 1 of reaction sequence 1.
* Alternative to steps 3-4: Acetyl-CoA + Malonyl-[acyl-carrier protein] => Acetoacetyl-[acp]. Acetyl-CoA + Malonyl-[acyl-carrier protein] <=> Acetoacetyl-[acp] + CoA + CO2 (R10707, EC 2.3.1.180). Catalysed by 3-oxoacyl-[acyl-carrier-protein] synthase III: Q7C_2680.

Further reactions
* Hexadecanoic acid => Palmitoyl-CoA. ATP + Hexadecanoic acid + CoA <=> AMP + Palmitoyl-CoA + Diphosphate (R01280, EC 6.2.1.3). Catalysed by long-chain-fatty-acid---CoA ligase: Q7C_2531, Q7C_409.
* Acyl-[acyl-carrier protein] + Malonyl-[acyl-carrier protein] => 3-Oxoacyl-[acyl-carrier protein]. Acyl-[acyl-carrier protein] + Malonyl-[acyl-carrier protein] <=> 3-Oxoacyl-[acyl-carrier protein] + CO2 + Acyl-carrier protein (R02768, EC 2.3.1.179, 2.3.1.41). Catalysed by 3-oxoacyl-[acyl-carrier-protein] synthase I: Q7C_699; 3-oxoacyl-[acyl-carrier-protein] synthase II: Q7C_2684.
* 3-Oxoacyl-[acyl-carrier protein] <=> (3R)-3-Hydroxyacyl-[acyl-carrier protein]. (3R)-3-Hydroxyacyl-[acyl-carrier protein] + NADP+ <=> 3-Oxoacyl-[acyl-carrier protein] + NADPH + H+ (R02767, EC 1.1.1.100). Catalysed by 3-oxoacyl-[acyl-carrier protein] reductase: Q7C_2682.
* (3R)-3-Hydroxyacyl-[acyl-carrier protein] <=> trans-2,3-Dehydroacyl-[acyl-carrier protein]. (3R)-3-Hydroxyacyl-[acyl-carrier protein] <=> trans-2,3-Dehydroacyl-[acyl-carrier protein] + H2O (R10208, EC 4.2.1.59). Catalysed by 3-hydroxyacyl-[acyl-carrier protein] dehydratase / trans-2-decenoyl-[acyl-carrier protein] isomerase: Q7C_700; 3-hydroxyacyl-[acyl-carrier-protein] dehydratase: Q7C_712.
* trans-2,3-Dehydroacyl-[acyl-carrier protein] <=> Acyl-[acyl-carrier protein]. Acyl-[acyl-carrier protein] + NAD+ <=> trans-2,3-Dehydroacyl-[acyl-carrier protein] + NADH + H+ (R01403, EC 1.3.1.9). Catalysed by enoyl-[acyl-carrier protein] reductase I: Q7C_2516.
* trans-2,3-Dehydroacyl-[acyl-carrier protein] <=> Acyl-[acyl-carrier protein]. Acyl-[acyl-carrier protein] + NADP+ <=> trans-2,3-Dehydroacyl-[acyl-carrier protein] + NADPH + H+ (R01404, EC 1.3.1.10). Catalysed by enoyl-[acyl-carrier protein] reductase I: Q7C_2516.
* Hexadecanoyl-[acp] + Malonyl-[acyl-carrier protein] => 3-Oxostearoyl-[acp]. Hexadecanoyl-[acp] + Malonyl-[acyl-carrier protein] <=> 3-Oxostearoyl-[acp] + Acyl-carrier protein + CO2 (R07762, EC 2.3.1.179, 2.3.1.41). Catalysed by 3-oxoacyl-[acyl-carrier-protein] synthase I: Q7C_699; 3-oxoacyl-[acyl-carrier-protein] synthase II: Q7C_2684.
* 3-Oxostearoyl-[acp] <=> (3R)-3-Hydroxyoctadecanoyl-[acyl-carrier protein]. 3-Oxostearoyl-[acp] + NADPH + H+ <=> (3R)-3-Hydroxyoctadecanoyl-[acyl-carrier protein] + NADP+ (R07763, EC 1.1.1.100). Catalysed by 3-oxoacyl-[acyl-carrier protein] reductase: Q7C_2682.
* (3R)-3-Hydroxyoctadecanoyl-[acyl-carrier protein] <=> (2E)-Octadecenoyl-[acp]. (3R)-3-Hydroxyoctadecanoyl-[acyl-carrier protein] <=> (2E)-Octadecenoyl-[acp] + H2O (R07764, EC 2.3.1.-, 4.2.1.-). Catalysed by 3-hydroxyacyl-[acyl-carrier-protein] dehydratase: Q7C_712.
* (2E)-Octadecenoyl-[acp] <=> Octadecanoyl-[acyl-carrier protein]. (2E)-Octadecenoyl-[acp] + NADH + H+ <=> Octadecanoyl-[acyl-carrier protein] + NAD+ (R07765, EC 1.3.1.9). Catalysed by enoyl-[acyl-carrier protein] reductase I: Q7C_2516.
* trans-Dec-2-enoyl-[acp] <=> cis-Dec-3-enoyl-[acp] (R07639, EC 5.3.3.14). Catalysed by 3-hydroxyacyl-[acyl-carrier protein] dehydratase / trans-2-decenoyl-[acyl-carrier protein] isomerase: Q7C_700.
* Long-chain fatty acid => Long-chain acyl-CoA. ATP + Long-chain fatty acid + CoA <=> AMP + Diphosphate + Long-chain acyl-CoA (R00390, EC 6.2.1.3). Catalysed by long-chain-fatty-acid---CoA ligase: Q7C_2531, Q7C_409.

This pathway is Fatty acid biosynthesis - Methylophaga frappieri.
KEGG pathway mec00061
Class: Metabolism > Lipid metabolism

Modules complete in this genome
* beta-Oxidation, acyl-CoA synthesis (M00086)
* Fatty acid biosynthesis, initiation (M00082)
* Fatty acid biosynthesis, elongation (M00083)
